16bestgem Saccharina japonica: ascorbate recycling (cytosolic)
Organism: Saccharina japonica
4 reactions and 7 genes.

1. NADH:monodehydroascorbate oxidoreductase
   2 monodehydroascorbate radical + NADH → H+ + 2 L-ascorbate + NAD+  (cytosol)
   Genes: (SJ04254) or (SJ15624) or (SJ04254 and SJ15624)

2. ascorbate oxidase
   an oxidized electron carrier + 2 L-ascorbate + 2 H+ → a reduced two electron carrier + 2 monodehydroascorbate radical  (cytosol)

3. rxn02280
   2 monodehydroascorbate radical → L-ascorbate + dehydroascorbate + 2 H+  (cytosol)

4. Glutathione:dehydroascorbate oxidoreductase
   dehydroascorbate + 2 glutathione → L-ascorbate + glutathione disulfide  (cytosol)
   Genes: (SJ12876) or (SJ09713) or (SJ09179) or (SJ21179) or (SJ16191)

Genes: SJ04254, SJ15624, SJ12876, SJ09713, SJ09179, SJ21179, SJ16191